Organism: Alloyangia pacifica. Proteins placed by automatic annotation (unreviewed entries).

Sub-pathway: D-ribose 5-phosphate from beta-D-ribopyranose
Step 2 of 2: ribokinase (EC 2.7.1.15). Genes: rbsK (SAMN04488050_10772, A0A1I6U1U1)
  D-ribose + ATP = D-ribose 5-phosphate + ADP + H(+) [RHEA:13697]

Pathway: D-ribose degradation (carbohydrate metabolism) in Alloyangia pacifica.
